Protein homeostasis > protein quality control > ER Quality Control (ERQC) machinery > calnexin/calreticulin chaperone system > alpha-1,2 exomannosidase (MNL)
Elaeis guineensis, MapMan bin assignment (PLAZA 5.0)

Identifier: 19.1.1.1.4
Parent bin: Protein homeostasis > protein quality control > ER Quality Control (ERQC) machinery > calnexin/calreticulin chaperone system

Genes assigned to this bin (2):
- p5.00_sc00072_p0039
- p5.00_sc00005_p0098
